D-alanine biosynthesis in Bacteroides salyersiae CL02T12C01

Class: Amino-acid biosynthesis. Proteins placed by automatic annotation (unreviewed entries).

Sub-pathway: D-alanine from L-alanine
Step 1 of 1: alanine racemase (EC 5.1.1.1). Genes: HMPREF1071_00628 (I9TKF4)
  L-alanine = D-alanine [RHEA:20249]
